Organism: Sphingomonas panacis. Proteins placed by automatic annotation (unreviewed entries).

Member: ribonucleoside-diphosphate reductase (EC 1.17.4.1). Genes: AWL63_09165 (A0A1B3Z9K3), AWL63_09190 (A0A1B3Z9L3)
  a 2'-deoxyribonucleoside 5'-diphosphate + [thioredoxin]-disulfide + H2O = a ribonucleoside 5'-diphosphate + [thioredoxin]-dithiol [RHEA:23252]

Pathway: DNA replication (genetic information processing) in Sphingomonas panacis.
